Pathway: Phosphotransferase system (PTS) - Achromobacter veterisilvae
KEGG pathway avh02060
Organism: Achromobacter veterisilvae (Prokaryotes > Bacteria > Betaproteobacteria > Achromobacter)
Projected from a reference pathway through KEGG orthologs, so not all of it need apply to this organism.
Only part of this genome's gene assignments is listed here.
Class: Environmental Information Processing > Membrane transport

Genes
  ptsP (WHX56_15645): phosphoenolpyruvate-protein phosphotransferase (PTS system enzyme I) [K08483; EC 2.7.3.9]
